# RNA biosynthesis > RNA polymerase I-dependent transcription > TFIf basal transcription factor heterodimer > small subunit

Organism: Quercus lobata
Source: MapMan bin assignment (PLAZA 5.0)

Genes assigned to this bin (1):
- LOC115979206 (mediator-associated protein)

Identifier: 15.2.5.1
Parent bin: RNA biosynthesis > RNA polymerase I-dependent transcription > TFIf basal transcription factor heterodimer
